Shigellosis - Dickeya lacustris
KEGG pathway dlc05131
Organism: Dickeya lacustris (Prokaryotes > Bacteria > Enterobacteria > Dickeya)
Derived from the reference map by orthology, which does not show that the pathway is active here.
Class: Human Diseases > Infectious disease: bacterial

Shigellosis, or bacillary dysentery, is an intestinal infection caused by Shigella, a genus of enterobacteria. Shigella are potential food-borne pathogens that are capable of colonizing the intestinal epithelium by exploiting epithelial-cell functions and circumventing the host innate immune response. During basolateral entry into the host-cell cytoplasm, Shigella deliver a subset of effectors into the host cells through the type III secretion system. The effectors induce membrane ruffling through the stimulation of the Rac1-WAVE-Arp2/3 pathway, enabling bacterial entry into the epithelial cells. During multiplication within the cells, Shigella secrete another subset of effectors. VirG induces actin polymerization at one pole of the bacteria, allowing the bacteria to spread intracellularly and to infect adjacent cells. OspF, OspG and IpaH(9.8) downregulate the production of proinflammatory cytokines such as IL-8, helping bacteria circumvent the innate immune response.

[Genes]
* O1Q98_18180: flagellin [K02406]
* fimA (O1Q98_07335): type 1 fimbrial major subunit FimA [K07345]
